Organism: Zea mays
Source: MapMan bin assignment (MapMan store resource 537)

Genes assigned to this bin (2):
- LOC100280565 (50S ribosomal protein L20-like)
- Zm00001d043541

MapMan bin: Protein biosynthesis > organelle machinery > mitochondrial ribosome biogenesis > large ribosomal subunit proteome > component bL20m
Identifier: 17.6.1.2.18
Parent bin: Protein biosynthesis > organelle machinery > mitochondrial ribosome biogenesis > large ribosomal subunit proteome
